Organism: Citrus clementina
Source: MapMan bin assignment (PLAZA 5.0)

Genes assigned to this bin (1):
- LOC18056016 (18S rRNA (guanine-N(7))-methyltransferase RID2)

MapMan bin: Protein biosynthesis > ribosome biogenesis > rRNA biosynthesis > post-transcriptional rRNA modification > methylation > rRNA guanosine methyltransferase (RID2/Bud23/WBSCR22)
Identifier: 17.1.1.2.1.4
Parent bin: Protein biosynthesis > ribosome biogenesis > rRNA biosynthesis > post-transcriptional rRNA modification > methylation
